L-tyrosine biosynthesis in Glutamicibacter creatinolyticus

Class: Amino-acid biosynthesis. Proteins placed by automatic annotation (unreviewed entries).

Sub-pathway: (4-hydroxyphenyl)pyruvate from prephenate (NAD(+) route)
Step 1 of 1: prephenate dehydrogenase (EC 1.3.1.12). Genes: GcLGCM259_0966 (A0A5B7WRS8)
  prephenate + NAD(+) = 3-(4-hydroxyphenyl)pyruvate + CO2 + NADH [RHEA:13869]
